A KEGG organism pathway
Organism: Clostridium neonatale (Prokaryotes > Bacteria > Clostridia > Clostridium)
The steps and any description are KEGG's general ones. This genome's genes are matched to them by orthology.

Reactions:
- Acetyl-CoA <=> Acetoacetyl-CoA. 2 Acetyl-CoA <=> CoA + Acetoacetyl-CoA (R00238, EC 2.3.1.9). Catalysed by acetyl-CoA C-acetyltransferase: thl (CNEO_0568), thl (CNEO_2779).
- 4-Aminobutanoate <=> Succinate semialdehyde. 4-Aminobutanoate + 2-Oxoglutarate <=> Succinate semialdehyde + L-Glutamate (R01648, EC 2.6.1.19). Catalysed by 4-aminobutyrate aminotransferase / (S)-3-amino-2-methylpropionate transaminase / 5-aminovalerate transaminase: gabT (CNEO_2049).
- Acetoacetyl-CoA <=> Acetoacetate. Acetoacetyl-CoA + Acetate <=> Acetoacetate + Acetyl-CoA (R01359, EC 2.8.3.8). Catalysed by acetate CoA/acetoacetate CoA-transferase alpha subunit: ctfa (CNEO_0865).
- Pyruvate => Acetyl-CoA. Acetyl-CoA + Formate <=> CoA + Pyruvate (R00212, EC 2.3.1.54). Catalysed by formate C-acetyltransferase: pfl (CNEO_3527).
- Pyruvate => (S)-2-Acetolactate. (S)-2-Acetolactate + CO2 <=> 2 Pyruvate (R00226, EC 2.2.1.6). Catalysed by acetolactate synthase I/II/III large subunit: ilvB (CNEO_0341); acetolactate synthase I/III small subunit: CNEO_0335, CNEO_2231.
- (R)-Acetoin <=> (R,R)-Butane-2,3-diol. (R,R)-Butane-2,3-diol + NAD+ <=> (R)-Acetoin + NADH + H+ (R02946, EC 1.1.1.4). Catalysed by (R,R)-butanediol dehydrogenase / meso-butanediol dehydrogenase / diacetyl reductase: bdhA (CNEO_3191).
- Diacetyl => (R)-Acetoin. (R)-Acetoin + NAD+ <=> Diacetyl + NADH + H+ (R02855, EC 1.1.1.303). Catalysed by (R,R)-butanediol dehydrogenase / meso-butanediol dehydrogenase / diacetyl reductase: bdhA.
- Pyruvate => Acetyl-CoA. 2 Reduced ferredoxin + Acetyl-CoA + CO2 + 2 H+ <=> 2 Oxidized ferredoxin + Pyruvate + CoA (R01196, EC 1.2.7.1, 1.2.7.11). Catalysed by 2-oxoglutarate/2-oxoacid ferredoxin oxidoreductase subunit alpha: CNEO_0683; 2-oxoglutarate/2-oxoacid ferredoxin oxidoreductase subunit beta: CNEO_0682; pyruvate-ferredoxin/flavodoxin oxidoreductase: CNEO_2400, pfo (CNEO_3894).
- Butanal => Butanoyl-CoA. Butanal + CoA + NAD+ <=> Butanoyl-CoA + NADH + H+ (R01172, EC 1.2.1.10). Catalysed by acetaldehyde dehydrogenase / alcohol dehydrogenase: adhE (CNEO_2261).
- Butanoyl-CoA <=> Butanoylphosphate. Butanoyl-CoA + Orthophosphate <=> CoA + Butanoylphosphate (R01174, EC 2.3.1.19). Catalysed by phosphate butyryltransferase: ptb (CNEO_0316).
- Butanoyl-CoA => Crotonoyl-CoA. Butanoyl-CoA + FAD <=> FADH2 + Crotonoyl-CoA (R01175, EC 1.3.8.1). Catalysed by butyryl-CoA dehydrogenase: bcd (CNEO_0435).
- Butanoyl-CoA <=> Butanoic acid. Butanoyl-CoA + Acetate <=> Butanoic acid + Acetyl-CoA (R01179, EC 2.8.3.8). Catalysed by acetate CoA/acetoacetate CoA-transferase alpha subunit: ctfa.
- Butanoic acid <=> Butanoylphosphate. ATP + Butanoic acid <=> ADP + Butanoylphosphate (R01688, EC 2.7.2.7). Catalysed by butyrate kinase: buk (CNEO_0317).
- Crotonoyl-CoA <=> (S)-3-Hydroxybutanoyl-CoA. (S)-3-Hydroxybutanoyl-CoA <=> Crotonoyl-CoA + H2O (R03026, EC 4.2.1.150). Catalysed by short-chain-enoyl-CoA hydratase: crt (CNEO_0434).
- (S)-3-Hydroxybutanoyl-CoA <=> Acetoacetyl-CoA. (S)-3-Hydroxybutanoyl-CoA + NADP+ <=> Acetoacetyl-CoA + NADPH + H+ (R01976, EC 1.1.1.157). Catalysed by 3-hydroxybutyryl-CoA dehydrogenase: hbd (CNEO_0438).
- Butanal <=> 1-Butanol. Butanal + NADH + H+ <=> 1-Butanol + NAD+ (R03544, EC 1.1.1.-). Catalysed by butanol dehydrogenase: CNEO_3042.
- Butanal <=> 1-Butanol. Butanal + NADPH + H+ <=> 1-Butanol + NADP+ (R03545, EC 1.1.1.-). Catalysed by butanol dehydrogenase: CNEO_3042.
- meso-2,3-Butanediol <=> (S)-Acetoin. meso-2,3-Butanediol + NAD+ <=> (S)-Acetoin + NADH + H+ (R10504, EC 1.1.1.-). Catalysed by (R,R)-butanediol dehydrogenase / meso-butanediol dehydrogenase / diacetyl reductase: bdhA.

Name of this pathway: Butanoate metabolism - Clostridium neonatale
KEGG pathway cnn00650
Class: Metabolism > Carbohydrate metabolism
